A KEGG organism pathway
Organism: Bordetella holmesii ATCC 51541 (Prokaryotes > Bacteria > Betaproteobacteria > Bordetella)
Derived from the reference map by orthology, which does not show that the pathway is active here.

Reaction sequence 1 (genes listed for only part of it)
(1) L-Aspartate => Iminoaspartate. L-Aspartate + NAD+ <=> Iminoaspartate + NADH + H+ (R07410, EC 1.4.1.21). Catalysed by aspartate dehydrogenase: D560_2985. Alternatively: L-Aspartate + NADP+ <=> Iminoaspartate + NADPH + H+ (R07407, EC 1.4.1.21). Catalysed by aspartate dehydrogenase: D560_2985.
(2) Iminoaspartate => Quinolinate. Reaction R04292. No gene is listed for this step.
(3) Quinolinate => Nicotinate D-ribonucleotide. Nicotinate D-ribonucleotide + Diphosphate + CO2 <=> Quinolinate + 5-Phospho-alpha-D-ribose 1-diphosphate (R03348, EC 2.4.2.19). Catalysed by nicotinate-nucleotide pyrophosphorylase (carboxylating): nadC (D560_2075).
(4) Nicotinate D-ribonucleotide <=> Deamino-NAD+. ATP + Nicotinate D-ribonucleotide <=> Diphosphate + Deamino-NAD+ (R03005, EC 2.7.7.18). Catalysed by nicotinate-nucleotide adenylyltransferase: D560_0031.
(5) Deamino-NAD+ => NAD+. ATP + Deamino-NAD+ + L-Glutamine + H2O <=> AMP + Diphosphate + NAD+ + L-Glutamate (R00257, EC 6.3.5.1). Catalysed by NAD+ synthase (glutamine-hydrolysing): nadE (D560_0170).

Further reactions
Maleamate => Maleic acid. Maleic acid + Ammonia <=> Maleamate + H2O (R03540, EC 3.5.1.107). Catalysed by maleamate amidohydrolase: D560_0263.
Succinate semialdehyde => Succinate. Succinate semialdehyde + NAD+ + H2O <=> Succinate + NADH + H+ (R00713, EC 1.2.1.16, 1.2.1.24). Catalysed by succinate-semialdehyde dehydrogenase / glutarate-semialdehyde dehydrogenase: D560_1436, D560_1522, D560_2463, D560_2818, D560_1176; succinate-semialdehyde dehydrogenase: sad (D560_3896).
Succinate semialdehyde => Succinate. Succinate semialdehyde + NADP+ + H2O <=> Succinate + NADPH + H+ (R00714, EC 1.2.1.16, 1.2.1.79). Catalysed by succinate-semialdehyde dehydrogenase / glutarate-semialdehyde dehydrogenase: D560_1436, D560_1522, D560_2463, D560_2818, D560_1176; succinate-semialdehyde dehydrogenase: sad.
Nicotinate D-ribonucleotide <=> Nicotinate. Nicotinate D-ribonucleotide + Diphosphate + ADP + Orthophosphate <=> Nicotinate + 5-Phospho-alpha-D-ribose 1-diphosphate + ATP + H2O + H+ (R01724, EC 6.3.4.21). Catalysed by nicotinate phosphoribosyltransferase: pncB (D560_2284).
Nicotinate D-ribonucleotide => Nicotinate D-ribonucleoside. Nicotinate D-ribonucleotide + H2O <=> Nicotinate D-ribonucleoside + Orthophosphate (R03346, EC 3.1.3.5). Catalysed by 5'/3'-nucleotidase: surE (D560_3705).
Deamino-NAD+ => Nicotinate D-ribonucleotide. Deamino-NAD+ + H2O <=> AMP + Nicotinate D-ribonucleotide (R03004, EC 3.6.1.22). Catalysed by NAD+ diphosphatase: D560_2069.
NAD+ => Nicotinamide D-ribonucleotide. NAD+ + H2O <=> AMP + Nicotinamide D-ribonucleotide (R00103, EC 3.6.1.22). Catalysed by NAD+ diphosphatase: D560_2069.
Nicotinamide D-ribonucleotide <=> NAD+. ATP + Nicotinamide D-ribonucleotide <=> Diphosphate + NAD+ (R00137, EC 2.7.7.18). Catalysed by nicotinate-nucleotide adenylyltransferase: D560_0031.
NAD+ => NADP+. ATP + NAD+ <=> ADP + NADP+ (R00104, EC 2.7.1.23). Catalysed by NAD+ kinase: D560_0236.
NAD+ <=> NADP+. NADPH + NAD+ + H+ <=> NADP+ + NADH + H+ (R13176, EC 7.1.1.1). Catalysed by proton-translocating NAD(P)+ transhydrogenase subunit alpha: D560_2631, D560_2632; proton-translocating NAD(P)+ transhydrogenase subunit beta: D560_2630.
Nicotinamide D-ribonucleotide => Nicotinate D-ribonucleotide. Nicotinamide D-ribonucleotide + H2O <=> Nicotinate D-ribonucleotide + Ammonia (R02322, EC 3.5.1.42). Catalysed by nicotinamide-nucleotide amidase: D560_0379.
Nicotinamide D-ribonucleotide => Nicotinamide-beta-riboside. Nicotinamide D-ribonucleotide + H2O <=> Nicotinamide-beta-riboside + Orthophosphate (R02323, EC 3.1.3.5). Catalysed by 5'/3'-nucleotidase: surE.

The pathway described above: Nicotinate and nicotinamide metabolism - Bordetella holmesii ATCC 51541
KEGG pathway bho00760
Class: Metabolism > Metabolism of cofactors and vitamins
